glycine cleavage in Saccharina latissima
Subsystem of 16bestgem Saccharina latissima FEMALE, a genome-scale metabolic model of Saccharina latissima. It holds 3 reactions and 13 genes.

1. glycine dehydrogenase (decarboxylating) (GCVP-RXN)
   glycine + a [glycine-cleavage complex H protein] N6-[(R)-lipoyl]-L-lysine + H+ <=> a [glycine-cleavage complex H protein] N6-aminomethyldihydrolipoyl-L-lysine + CO2  (cytosol)
   Genes: (S_latissima_F_contig706_14902_1) or (S_latissima_F_contig96_17319_1) or (S_latissima_F_contig41_11316_1) or (S_latissima_F_contig1451_3300_1 and S_latissima_F_contig1451_3301_1) or (S_latissima_F_contig22_6741_1)

2. S-aminomethyldihydrolipoylprotein:(6S)-tetrahydrofolate aminomethyltransferase (ammonia-forming) (GCVT-RXN)
   a [glycine-cleavage complex H protein] N6-aminomethyldihydrolipoyl-L-lysine + a tetrahydrofolate <=> a [glycine-cleavage complex H protein] N6-dihydrolipoyl-L-lysine + a 5,10-methylenetetrahydrofolate + ammonium  (cytosol)
   Genes: (S_latissima_F_contig159_4021_1) or (S_latissima_F_contig521_12941_1) or (S_latissima_F_contig826_16122_1) or (S_latissima_F_contig379_10754_1)

3. RXN-8629
   a [glycine-cleavage complex H protein] N6-dihydrolipoyl-L-lysine + NAD+ <=> a [glycine-cleavage complex H protein] N6-[(R)-lipoyl]-L-lysine + NADH + H+  (cytosol)
   Genes: (S_latissima_F_contig396_11058_1) or (S_latissima_F_contig41_11316_1) or (S_latissima_F_contig236_7372_1) or (S_latissima_F_contig864_16514_1)

Genes: S_latissima_F_contig706_14902_1, S_latissima_F_contig96_17319_1, S_latissima_F_contig41_11316_1, S_latissima_F_contig1451_3300_1, S_latissima_F_contig1451_3301_1, S_latissima_F_contig22_6741_1, S_latissima_F_contig159_4021_1, S_latissima_F_contig521_12941_1, S_latissima_F_contig826_16122_1, S_latissima_F_contig379_10754_1, S_latissima_F_contig396_11058_1, S_latissima_F_contig236_7372_1, S_latissima_F_contig864_16514_1